Glycolysis in Limnospira maxima CS-328

Class: Carbohydrate degradation. Proteins placed by automatic annotation (unreviewed entries).

Sub-pathway: D-glyceraldehyde 3-phosphate and glycerone phosphate from D-glucose
Step 2 of 4: glucose-6-phosphate isomerase (EC 5.3.1.9). Genes: pgi (AmaxDRAFT_1716, B5VYX4)
  alpha-D-glucose 6-phosphate = beta-D-fructose 6-phosphate [RHEA:11816]
Step 3 of 4: 6-phosphofructokinase (EC 2.7.1.11). Genes: pfkA (AmaxDRAFT_2278, B5W0I8), pfkA (AmaxDRAFT_5140, B5W8P0)
  beta-D-fructose 6-phosphate + ATP = beta-D-fructose 1,6-bisphosphate + ADP + H(+) [RHEA:16109]
Step 4 of 4: fructose-bisphosphate aldolase (EC 4.1.2.13). Genes: AmaxDRAFT_2726 (B5W1S8)
  beta-D-fructose 1,6-bisphosphate = D-glyceraldehyde 3-phosphate + dihydroxyacetone phosphate [RHEA:14729]

Sub-pathway: D-glyceraldehyde 3-phosphate from glycerone phosphate
Step 1 of 1: triose-phosphate isomerase (EC 5.3.1.1). Genes: tpiA (AmaxDRAFT_0676, B5VVY4)
  D-glyceraldehyde 3-phosphate = dihydroxyacetone phosphate [RHEA:18585]

Sub-pathway: pyruvate from D-glyceraldehyde 3-phosphate
Step 2 of 5: phosphoglycerate kinase (EC 2.7.2.3). Genes: pgk (AmaxDRAFT_4059, B5W5L0)
  (2R)-3-phosphoglycerate + ATP = (2R)-3-phospho-glyceroyl phosphate + ADP [RHEA:14801]
Step 3 of 5: phosphoglycerate mutase (2,3-diphosphoglycerate-dependent) (EC 5.4.2.11); phosphoglycerate mutase (2,3-diphosphoglycerate-independent) (EC 5.4.2.12). Genes: gpmI (AmaxDRAFT_3843, B5W4Z5)
  (2R)-2-phosphoglycerate = (2R)-3-phosphoglycerate [RHEA:15901]
Step 4 of 5: phosphopyruvate hydratase (EC 4.2.1.11). Genes: eno (AmaxDRAFT_3611, B5W4A4)
  (2R)-2-phosphoglycerate = phosphoenolpyruvate + H2O [RHEA:10164]
Step 5 of 5: pyruvate kinase (EC 2.7.1.40). Genes: AmaxDRAFT_0242 (B5VUJ7), AmaxDRAFT_2325 (B5W0N1)
  pyruvate + ATP = phosphoenolpyruvate + ADP + H(+) [RHEA:18157]
